Cellular respiration > tricarboxylic acid cycle > succinate dehydrogenase complex > assembly > assembly factor (SDHAF4)
Tripterygium wilfordii, MapMan bin assignment (PLAZA 5.0)

Identifier: 2.3.6.2.2
Parent bin: Cellular respiration > tricarboxylic acid cycle > succinate dehydrogenase complex > assembly

Genes assigned to this bin (1):
- TWI23G0901
